# Photosynthesis > photophosphorylation > chlororespiration > NADH dehydrogenase-like (NDH) complex > lumen subcomplex L > component PnsL5

Organism: Erigeron canadensis
Source: MapMan bin assignment (PLAZA 5.0)

Genes assigned to this bin (1):
- ECA246G0599

Identifier: 1.1.8.1.4.5
Parent bin: Photosynthesis > photophosphorylation > chlororespiration > NADH dehydrogenase-like (NDH) complex > lumen subcomplex L
